Photobacterium_phosphoreum_S19_bc15_testmultiplegenomes (TheMEMOLab/SalmonMicrobialGenomeAtlas_SMGA): Valine, leucine, and isoleucine metabolism
Organism: Photobacterium phosphoreum
21 reactions and 21 genes.

reaction | equation | compartment | EC | gene rule | PMID
23DHMPO: (R)-2,3-Dihydroxy-3-methylpentanoate:NADP+ oxidoreductase | (R)-2,3-Dihydroxy-3-methylpentanoate + NADP+ <-> (R)-3-Hydroxy-3-methyl-2-oxopentanoate + H+ + NADPH | cytosol | - | Photobacterium_phosphoreum_S19_bc15__testmultiplegenomes.RAST.CDS.375 | -
3HBCOAHL: 3-hydroxyisobutyryl-CoA hydrolase | (S)-3-Hydroxyisobutyryl-CoA + H2O -> 3-hydroxy-2-methylpropanoate + CoA + H+ | cytosol | 3.1.2.4 | Photobacterium_phosphoreum_S19_bc15__testmultiplegenomes.RAST.CDS.4282 | -
HIBD: 3 hydroxyisobutyrate dehydrogenase | 3-hydroxy-2-methylpropanoate + NAD+ -> 2-methyl-3-oxopropanoate + H+ + NADH | cytosol | - | Photobacterium_phosphoreum_S19_bc15__testmultiplegenomes.RAST.CDS.2586 or Photobacterium_phosphoreum_S19_bc15__testmultiplegenomes.RAST.CDS.370 | -
DHAD1: dihydroxy-acid dehydratase (2,3-dihydroxy-3-methylbutanoate) | (R)-2,3-Dihydroxy-3-methylbutanoate -> 3-methyl-2-oxobutanoate + H2O | cytosol | 4.2.1.9 | Photobacterium_phosphoreum_S19_bc15__testmultiplegenomes.RAST.CDS.320 | -
3MOBS: 3-methyl-2-oxobutanoate synthase | 3-Carboxy-3-hydroxy-4-methylpentanoate + CoA + H+ <-> 3-methyl-2-oxobutanoate + Acetyl-CoA + H2O | cytosol | - | Photobacterium_phosphoreum_S19_bc15__testmultiplegenomes.RAST.CDS.24 | -
VALTA: Valine Transaminase | 2-Oxoglutarate + L-valine <-> 3-methyl-2-oxobutanoate + L-glutamate | cytosol | 2.6.1.42, 2.6.1.6 | Photobacterium_phosphoreum_S19_bc15__testmultiplegenomes.RAST.CDS.319 | -
VPAMTr: Valine-pyruvate aminotransferase, reversible | Pyruvate + L-valine <-> 3-methyl-2-oxobutanoate + L-alanine | cytosol | 2.6.1.66 | Photobacterium_phosphoreum_S19_bc15__testmultiplegenomes.RAST.CDS.359 | -
ILETA: Isoleucine Transaminase | 2-Oxoglutarate + L-isoleucine <-> 3-methyl-2-oxopentanoate + L-glutamate | cytosol | 2.6.1.42 | Photobacterium_phosphoreum_S19_bc15__testmultiplegenomes.RAST.CDS.319 | -
LEUTA: Leucine Transaminase | 2-Oxoglutarate + L-leucine <-> 4-methyl-2-oxopentanoate + L-glutamate | cytosol | 2.6.1.42, 2.6.1.6, 2.6.1.67 | Photobacterium_phosphoreum_S19_bc15__testmultiplegenomes.RAST.CDS.319 | -
DHAD2: Dihydroxy-acid dehydratase (2,3-dihydroxy-3-methylpentanoate) | (R)-2,3-Dihydroxy-3-methylpentanoate -> 3-methyl-2-oxopentanoate + H2O | cytosol | 4.2.1.9 | Photobacterium_phosphoreum_S19_bc15__testmultiplegenomes.RAST.CDS.320 | -
IPMD2: (2R,3S)-3-methylmalate:NAD+ oxidoreductase | D-erythro-3-Methylmalate + NAD+ -> 2-Oxobutanoate + CO2 + NADH | cytosol | - | Photobacterium_phosphoreum_S19_bc15__testmultiplegenomes.RAST.CDS.25 | -
ACHBPL: (S)-2-Aceto-2-hydroxybutanoate pyruvate-lyase (carboxylating) | 2-Oxobutanoate + Hydroxy ethyl Thiamin diphosphate <-> (S)-2-Aceto-2-hydroxybutanoate + Thiamine diphosphate | cytosol | - | (Photobacterium_phosphoreum_S19_bc15__testmultiplegenomes.RAST.CDS.318 or Photobacterium_phosphoreum_S19_bc15__testmultiplegenomes.RAST.CDS.19) and (Photobacterium_phosphoreum_S19_bc15__testmultiplegenomes.RAST.CDS.317 or Photobacterium_phosphoreum_S19_bc15__testmultiplegenomes.RAST.CDS.20) | -
ACLS_a: pyruvatethiamin diphosphate acetaldehydetransferase | H+ + Pyruvate + Thiamine diphosphate -> CO2 + Hydroxy ethyl Thiamin diphosphate | cytosol | - | Photobacterium_phosphoreum_S19_bc15__testmultiplegenomes.RAST.CDS.1539 or ((Photobacterium_phosphoreum_S19_bc15__testmultiplegenomes.RAST.CDS.318 or Photobacterium_phosphoreum_S19_bc15__testmultiplegenomes.RAST.CDS.19) and (Photobacterium_phosphoreum_S19_bc15__testmultiplegenomes.RAST.CDS.20 or Photobacterium_phosphoreum_S19_bc15__testmultiplegenomes.RAST.CDS.317)) or Photobacterium_phosphoreum_S19_bc15__testmultiplegenomes.RAST.CDS.3525 or Photobacterium_phosphoreum_S19_bc15__testmultiplegenomes.RAST.CDS.734 | -
LPAMS: Lipoamide synthase | S-Acetyldihydrolipoamide + Thiamine diphosphate -> Hydroxy ethyl Thiamin diphosphate + lipoamide | cytosol | - | Photobacterium_phosphoreum_S19_bc15__testmultiplegenomes.RAST.CDS.734 | -
IPMDr: 3-isopropylmalate dehydrogenase (EC 1.1.1.85) | 3-Carboxy-2-hydroxy-4-methylpentanoate + NAD+ <-> 3-Carboxy-4-methyl-2-oxopentanoate + H+ + NADH | cytosol | - | Photobacterium_phosphoreum_S19_bc15__testmultiplegenomes.RAST.CDS.25 | -
OMCDC: 2-Oxo-4-methyl-3-carboxypentanoate decarboxylation | 3-Carboxy-4-methyl-2-oxopentanoate + H+ -> 4-methyl-2-oxopentanoate + CO2 | cytosol | 1.1.1.85 | - | -
IPPMIa: 3-isopropylmalate dehydratase | 3-Carboxy-2-hydroxy-4-methylpentanoate <-> 2-Isopropylmaleate + H2O | cytosol | 4.2.1.33 | Photobacterium_phosphoreum_S19_bc15__testmultiplegenomes.RAST.CDS.27 or (Photobacterium_phosphoreum_S19_bc15__testmultiplegenomes.RAST.CDS.27 and Photobacterium_phosphoreum_S19_bc15__testmultiplegenomes.RAST.CDS.26) or Photobacterium_phosphoreum_S19_bc15__testmultiplegenomes.RAST.CDS.26 | -
IPPMIb: 2-isopropylmalate hydratase | 2-Isopropylmaleate + H2O <-> 3-Carboxy-3-hydroxy-4-methylpentanoate | cytosol | 4.2.1.33 | Photobacterium_phosphoreum_S19_bc15__testmultiplegenomes.RAST.CDS.27 or (Photobacterium_phosphoreum_S19_bc15__testmultiplegenomes.RAST.CDS.27 and Photobacterium_phosphoreum_S19_bc15__testmultiplegenomes.RAST.CDS.26) or Photobacterium_phosphoreum_S19_bc15__testmultiplegenomes.RAST.CDS.26 | -
KARA1: ketol-acid reductoisomerase (2,3-dihydroxy-3-methylbutanoate) | (R)-2,3-Dihydroxy-3-methylbutanoate + NADP+ <-> (S)-2-Acetolactate + H+ + NADPH | cytosol | 1.1.1.383, 1.1.1.86 | Photobacterium_phosphoreum_S19_bc15__testmultiplegenomes.RAST.CDS.375 | -
KARA3: ketol-acid reductoisomerase (2,3-dihydroxy-3-methylbutanoate) | (R)-2,3-Dihydroxy-3-methylbutanoate + NADP+ <-> 2-Oxo-3-hydroxyisovalerate + H+ + NADPH | cytosol | - | Photobacterium_phosphoreum_S19_bc15__testmultiplegenomes.RAST.CDS.375 | -
MACCOAT: 2-Methylacetyl-CoA thiolase | 2-methylacetoacetyl-CoA(4-) + CoA -> Acetyl-CoA + Propanoyl-CoA | cytosol | 2.3.1.16, 2.3.1.9 | Photobacterium_phosphoreum_S19_bc15__testmultiplegenomes.RAST.CDS.2587 or Photobacterium_phosphoreum_S19_bc15__testmultiplegenomes.RAST.CDS.3725 or Photobacterium_phosphoreum_S19_bc15__testmultiplegenomes.RAST.CDS.369 | -

Genes: Photobacterium_phosphoreum_S19_bc15__testmultiplegenomes.RAST.CDS.375, Photobacterium_phosphoreum_S19_bc15__testmultiplegenomes.RAST.CDS.4282, Photobacterium_phosphoreum_S19_bc15__testmultiplegenomes.RAST.CDS.24, Photobacterium_phosphoreum_S19_bc15__testmultiplegenomes.RAST.CDS.318, Photobacterium_phosphoreum_S19_bc15__testmultiplegenomes.RAST.CDS.19, Photobacterium_phosphoreum_S19_bc15__testmultiplegenomes.RAST.CDS.317, Photobacterium_phosphoreum_S19_bc15__testmultiplegenomes.RAST.CDS.20, Photobacterium_phosphoreum_S19_bc15__testmultiplegenomes.RAST.CDS.1539, Photobacterium_phosphoreum_S19_bc15__testmultiplegenomes.RAST.CDS.3525, Photobacterium_phosphoreum_S19_bc15__testmultiplegenomes.RAST.CDS.734, Photobacterium_phosphoreum_S19_bc15__testmultiplegenomes.RAST.CDS.320, Photobacterium_phosphoreum_S19_bc15__testmultiplegenomes.RAST.CDS.2586, Photobacterium_phosphoreum_S19_bc15__testmultiplegenomes.RAST.CDS.370, Photobacterium_phosphoreum_S19_bc15__testmultiplegenomes.RAST.CDS.319, Photobacterium_phosphoreum_S19_bc15__testmultiplegenomes.RAST.CDS.25, Photobacterium_phosphoreum_S19_bc15__testmultiplegenomes.RAST.CDS.27, Photobacterium_phosphoreum_S19_bc15__testmultiplegenomes.RAST.CDS.26, Photobacterium_phosphoreum_S19_bc15__testmultiplegenomes.RAST.CDS.2587, Photobacterium_phosphoreum_S19_bc15__testmultiplegenomes.RAST.CDS.3725, Photobacterium_phosphoreum_S19_bc15__testmultiplegenomes.RAST.CDS.369, Photobacterium_phosphoreum_S19_bc15__testmultiplegenomes.RAST.CDS.359